Corynebacterium-Pseudopelargi (paromita98/RECONSTRUCTION-OF-GENOME-SCALE-METABOLIC-MODEL): sucrose degradation IV (sucrose phosphorylase)
Organism: Corynebacterium pseudopelargi
12 reactions and 2 genes.

reaction | equation | compartment | EC | gene rule | PMID
rxn00547_c0: ATP:D-fructose 6-phosphotransferase | ATP + D-Fructose → H+ + ADP + D-fructose-6-phosphate | cytosol | 2.7.1.4 | - | -
rxn00558_c0: D-glucose-6-phosphate aldose-ketose-isomerase | D-glucose-6-phosphate ⇌ D-fructose-6-phosphate | cytosol | 5.3.1.9 | NZ_CP033898_1_1668844_1670478 | -
rxn02380_c0: beta-D-Glucose 6-phosphate ketol-isomerase | beta-D-Glucose 6-phosphate ⇌ D-fructose-6-phosphate | cytosol | 5.3.1.9 | NZ_CP033898_1_1668844_1670478 | -
rxn00704_c0: alpha-D-Glucose 1-phosphate 1,6-phosphomutase | Glucose-1-phosphate ⇌ D-glucose-6-phosphate | cytosol | 5.4.2.2, 2.7.5.1 | NZ_CP033898_1_1819959_1818619 | -
rxn01977_c0: alpha-D-Glucose 6-phosphate ketol-isomerase | D-glucose-6-phosphate ⇌ beta-D-Glucose 6-phosphate | cytosol | 5.3.1.9 | NZ_CP033898_1_1668844_1670478 | -
rxn12204_c0: alpha-D-glucose 1,6-phosphomutase | Glucose-1-phosphate ⇌ beta-D-Glucose 6-phosphate | cytosol | 5.4.2.2, 2.7.5.1 | NZ_CP033898_1_1819959_1818619 | -
rxn00778_c0: D-Ribose 1,5-phosphomutase | Ribose 1-phosphate ⇌ ribose-5-phosphate | cytosol | 5.4.2.2, 2.7.5.1 | NZ_CP033898_1_1819959_1818619 | -
rxn02379_c0: alpha-D-Hexose 1-phosphate 1,6-phosphomutase | alpha-D-Hexose 1-phosphate ⇌ alpha-D-Hexose 6-phosphate | cytosol | 5.4.2.2, 2.7.5.1 | NZ_CP033898_1_1819959_1818619 | -
rxn15081_c0: ATP:D-fructose 6-phosphotransferase | ATP + D-Fructose → H+ + ADP + 6-O-phosphonato-beta-D-fructofuranose | cytosol | 2.7.1.4 | - | -
rxn15364_c0: alpha-D-Glucose 6-phosphate ketol-isomerase | 6-O-phosphonato-alpha-D-glucopyranose ⇌ 6-O-phosphonato-beta-D-fructofuranose | cytosol | 5.3.1.9 | NZ_CP033898_1_1668844_1670478 | -
rxn15115_c0: D-Ribose 1,5-phosphomutase | Ribose 1-phosphate ⇌ alpha-D-Ribose 5-phosphate | cytosol | 5.4.2.2, 2.7.5.1 | NZ_CP033898_1_1819959_1818619 | -
rxn15435_c0: ATP:D-fructose 6-phosphotransferase | ATP + FRUCTOSE → H+ + ADP + 6-O-phosphonato-beta-D-fructofuranose | cytosol | 2.7.1.4 | - | -